A KEGG organism pathway
Organism: Streptococcus nidrosiense (Prokaryotes > Bacteria > Bacilli > Streptococcus)
The steps and any description are KEGG's general ones. This genome's genes are matched to them by orthology.
Only part of this genome's gene assignments is listed here.

Reactions
Protoporphyrin => Heme. Protoporphyrin + Fe2+ <=> Heme + 2 H+ (R00310, EC 4.98.1.1). Catalysed by protoporphyrin/coproporphyrin ferrochelatase: hemH (AAFQ93_07090).
Coproporphyrin III => Fe-coproporphyrin III. Fe-coproporphyrin III + 2 H+ <=> Coproporphyrin III + Fe2+ (R11329, EC 4.99.1.9). Catalysed by protoporphyrin/coproporphyrin ferrochelatase: hemH.

This pathway is Porphyrin metabolism - Streptococcus nidrosiense.
KEGG pathway snid00860
Class: Metabolism > Metabolism of cofactors and vitamins
